Lipoteichoic acid biosynthesis in Lactobacillus gasseri ATCC 33323 = JCM 1131

Class: Cell wall biogenesis. Proteins placed by automatic annotation (unreviewed entries).

Member: D-alanine--[D-alanyl-carrier protein] ligase (EC 6.2.1.54). Genes: dltA (LGAS_1818, A0A805Z122)
  holo-[D-alanyl-carrier protein] + D-alanine + ATP = D-alanyl-[D-alanyl-carrier protein] + AMP + diphosphate [RHEA:55132]
Other members. Genes: LGAS_1817 (A0A805YVV1), LGAS_1815 (A0A805ZJK9)
